CDP-diacylglycerol biosynthesis in Sungouiella intermedia

Class: Phospholipid metabolism. Proteins placed by automatic annotation (unreviewed entries).

Sub-pathway: CDP-diacylglycerol from sn-glycerol 3-phosphate
Step 3 of 3: phosphatidate cytidylyltransferase (EC 2.7.7.41). Genes: SAMEA4029010_CIC11G00000004081 (A0A1L0G2V7)
  a 1,2-diacyl-sn-glycero-3-phosphate + CTP + H(+) = a CDP-1,2-diacyl-sn-glycerol + diphosphate [RHEA:16229]

Not placed at a step:
Other members. Genes: SAMEA4029010_CIC11G00000004285 (A0A1L0D6R4)
